Pathway: Sulfur metabolism - Lotus japonicus
KEGG pathway lja00920
Organism: Lotus japonicus (Eukaryotes > Plants > Eudicots > Pea family)
The steps and any description are KEGG's general ones. This genome's genes are matched to them by orthology.
Class: Metabolism > Energy metabolism

[Assimilatory sulfate reduction, plants, sulfate => H2S (module M00987, complete in this genome)]
1) Sulfate <=> Adenylyl sulfate. ATP + Sulfate <=> Diphosphate + Adenylyl sulfate (R00529, EC 2.7.7.4). Catalysed by 3'-phosphoadenosine 5'-phosphosulfate synthase: Lj5g3v2045020.1, Lj0g3v0358999.1.
2) Adenylyl sulfate => Sulfite. AMP + Sulfite + Glutathione disulfide <=> Adenylyl sulfate + 2 Glutathione (R05717, EC 1.8.4.9). Catalysed by adenylyl-sulfate reductase (glutathione): Lj4g3v0149340.1, Lj6g3v1872560.1.
3) Sulfite <=> Hydrogen sulfide. Hydrogen sulfide + 6 Oxidized ferredoxin + 3 H2O <=> Sulfite + 6 Reduced ferredoxin + 6 H+ (R00859, EC 1.8.7.1). Catalysed by sulfite reductase (ferredoxin): Lj3g3v3615680.1.

[Cysteine biosynthesis, serine => cysteine (module M00021, complete in this genome)]
1) L-Serine => O-Acetyl-L-serine. L-Serine + Acetyl-CoA <=> O-Acetyl-L-serine + CoA (R00586, EC 2.3.1.30). Catalysed by serine O-acetyltransferase: Lj2g3v3271230.1, Lj0g3v0357059.1, Lj3g3v2400830.1, Lj6g3v0776100.1.
2) O-Acetyl-L-serine + Hydrogen sulfide => L-Cysteine. O-Acetyl-L-serine + Hydrogen sulfide <=> L-Cysteine + Acetate (R00897, EC 2.5.1.47). Catalysed by cysteine synthase: Lj1g3v3906730.1, Lj0g3v0160969.1, Lj1g3v0084900.1, Lj3g3v0948990.1, Lj3g3v0948990.2, Lj3g3v2096020.1, Lj4g3v0510180.1, Lj5g3v1425430.1, Lj5g3v1425430.2, Lj1g3v4957650.1; L-3-cyanoalanine synthase/ cysteine synthase: Lj1g3v2682510.1.

[Further reactions]
- Adenylyl sulfate => 3'-Phosphoadenylyl sulfate. ATP + Adenylyl sulfate <=> ADP + 3'-Phosphoadenylyl sulfate (R00509, EC 2.7.1.25). Catalysed by adenylylsulfate kinase: Lj2g3v1968370.1, Lj1g3v3975150.1, Lj1g3v3975150.2, Lj1g3v3975150.3, Lj4g3v0758120.1, Lj4g3v0758120.2; 3'-phosphoadenosine 5'-phosphosulfate synthase: Lj5g3v2045020.1, Lj0g3v0358999.1.
- Sulfate <=> Adenylyl sulfate. ADP + Sulfate <=> Orthophosphate + Adenylyl sulfate (R00530, EC 2.7.7.5). Catalysed by sulfate adenylyltransferase (ADP) / adenylylsulfatase: Lj2g3v2001930.1, Lj4g3v1273610.1.
- Adenylyl sulfate => Sulfate. Adenylyl sulfate + H2O <=> AMP + Sulfate (R00531, EC 3.6.2.1). Catalysed by sulfate adenylyltransferase (ADP) / adenylylsulfatase: Lj2g3v2001930.1, Lj4g3v1273610.1.
- 3'-Phosphoadenylyl sulfate => Adenylyl sulfate. 3'-Phosphoadenylyl sulfate + H2O <=> Adenylyl sulfate + Orthophosphate (R00508, EC 3.1.3.7). Catalysed by 3'(2'), 5'-bisphosphate nucleotidase: Lj0g3v0215819.1, Lj0g3v0215819.2, Lj4g3v0449990.1, Lj4g3v0450010.1, Lj6g3v2085700.1; 3'(2'), 5'-bisphosphate nucleotidase / inositol polyphosphate 1-phosphatase: Lj4g3v0231940.1, Lj4g3v0231940.2.
- Sulfite => Sulfate. Sulfite + Oxygen + H2O <=> Sulfate + Hydrogen peroxide (R00533, EC 1.8.3.1). Catalysed by sulfite oxidase: Lj0g3v0347499.1, Lj0g3v0056019.2.
- O-Succinyl-L-homoserine + Hydrogen sulfide => Succinate + L-Homocysteine. O-Succinyl-L-homoserine + Hydrogen sulfide <=> L-Homocysteine + Succinate (R01288, EC 2.5.1.48). Catalysed by cystathionine gamma-synthase: Lj1g3v2979230.2, Lj1g3v2979230.3, Lj2g3v1068500.1.
- S-Sulfanylglutathione => Sulfite. S-Sulfanylglutathione + Oxygen + H2O <=> Glutathione + Sulfite (R08678, EC 1.13.11.18). Catalysed by sulfur dioxygenase: Lj2g3v3224400.1, Lj0g3v0131669.1.
- Methanethiol => Hydrogen sulfide. Methanethiol + Oxygen + H2O <=> Hydrogen sulfide + Formaldehyde + Hydrogen peroxide (R01851, EC 1.8.3.4). Catalysed by methanethiol oxidase: Lj6g3v0291930.1.
- Thiosulfate => Sulfite. Thiosulfate + Cyanide ion <=> Sulfite + Thiocyanate (R01931, EC 2.8.1.1). Catalysed by thiosulfate/3-mercaptopyruvate sulfurtransferase: Lj3g3v0950830.1.

[Modules complete in this genome]
- Cysteine biosynthesis, serine => cysteine (M00021)
- Assimilatory sulfate reduction, plants, sulfate => H2S (M00987)
